Organism: Miscanthus sinensis
Source: MsinensisCyc enzyme list, placed on PMN pathways by enzyme name (computationally predicted pathway/genome database)

Steps:
1. L-phenylalanine => trans-cinnamate + ammonium (EC 4.3.1.25, 4.3.1.24)
   enzyme: phenylalanine ammonia-lyase, encoded by Misin08G206300, Misin07G412500, Misin07G412600, Misin08G206400, Misin07G412400, Misin06G336000, Misin12G150500, Misin07G412300, MisinT589400, Misin01G295000, Misin04G252900, Misin01G406100, Misin01G242600, Misin03G156400, Misin14G029300, Misin03G111700, Misin11G145000
2. H+ + trans-cinnamate + dioxygen + NADPH => H2O + NADP+ + 4-coumarate (EC 1.14.13.11)
   enzyme: cinnamate 4-hydroxylase, encoded by Misin16G101500, Misin06G304300, Misin07G345300, Misin05G312600, Misin04G120500, Misin03G108400, Misin17G113700
3. H+ + 4-coumarate + NADPH + dioxygen => trans-caffeate + H2O + NADP+ (EC 1.14.14.96)
   enzyme: 4-coumarte,NADPH:oxygen oxidoreductase (3-hydroxylating), encoded by Misin16G184900, Misin06G294300, MisinT290600, Misin14G150700, Misin17G185200
4. trans-caffeate + coenzyme A + ATP => (E)-caffeoyl-CoA + AMP + diphosphate (EC 6.2.1.12)
   no enzyme is linked to this step in the database
5. S-adenosyl-L-methionine + (E)-caffeoyl-CoA => H+ + feruloyl-CoA + S-adenosyl-L-homocysteine (EC 2.1.1.104)
   enzyme: caffeoyl-CoA O-methyltransferase, encoded by Misin07G220700, Misin04G224100, Misin19G056400, Misin19G106500, Misin10G114300, Misin10G114400, Misin10G114500, Misin13G192000, Misin13G025600, Misin13G192200, MisinT354700, MisinT392600, Misin07G169800, Misin18G055800, Misin07G220800, Misin07G222200
6. S-adenosyl-L-methionine + trans-caffeate => H+ + ferulate + S-adenosyl-L-homocysteine (EC 2.1.1.68)
   enzyme: caffeate O-methyltransferase, encoded by Misin13G030400, Misin07G166500
   follows step 3
7. ferulate + ATP + coenzyme A => feruloyl-CoA + AMP + diphosphate (EC 6.2.1.34)
   no enzyme is linked to this step in the database
8. feruloyl-CoA + tyramine => H+ + N-feruloyltyramine + coenzyme A (EC 2.3.1.110)
   no enzyme is linked to this step in the database
   follows step 5
9. oleoyl-CoA + H2O => H+ + oleate + coenzyme A (EC 3.1.2.2)
   no enzyme is linked to this step in the database
10. oleate + dioxygen + a reduced [NADPH-hemoprotein reductase] => 18-hydroxyoleate + an oxidized [NADPH-hemoprotein reductase] + H2O (EC 1.14.14.80)
   enzyme: oleate 18-hydroxylase, encoded by Misin01G470300, Misin02G462600
11. 18-hydroxyoleate + NADP+ => 18-oxo-oleate + NADPH + H+ (EC 1.1.1)
   enzyme: 18-hydroxyoleate dehydrogenase, encoded by Misin11G191800, Misin02G291600, Misin08G239800, Misin04G169100, Misin01G507600, Misin01G301900, Misin13G099200, Misin03G151300, MisinT502000, Misin07G442600, Misin07G317300
12. 18-oxo-oleate + NADP+ + H2O => α,ω-9Z-octadecenedioate + NADPH + 2 H+ (EC 1.2.1)
   no enzyme is linked to this step in the database
13. α,ω-9Z-octadecenedioate + coenzyme A + ATP => ω-carboxy-(9Z)-octadec-9-enoyl-CoA + diphosphate + AMP (EC 6.2.1.3)
   no enzyme is linked to this step in the database
14. palmitoyl-CoA + H2O => H+ + palmitate + coenzyme A (EC 3.1.2.2)
   enzyme: palmitoyl-CoA thioesterase, encoded by Misin11G169200, Misin12G173200, Misin12G173300, Misin04G248600, Misin03G227200, Misin06G350100, Misin11G169300
15. palmitate + dioxygen + a reduced [NADPH-hemoprotein reductase] => 16-hydroxypalmitate + an oxidized [NADPH-hemoprotein reductase] + H2O (EC 1.14.14.80)
   no enzyme is linked to this step in the database
16. 16-hydroxypalmitate + coenzyme A + ATP => 16-hydroxypalmitoyl-CoA + diphosphate + AMP (EC 6.2.1.3)
   no enzyme is linked to this step in the database
17. docosanoyl-CoA + NADPH + dioxygen + H+ => 22-hydroxy-docosanoyl-CoA + NADP+ + H2O (EC 1.14.13)
   no enzyme is linked to this step in the database
18. 22-hydroxy-docosanoyl-CoA + NADP+ => 22-oxo-docosanoyl-CoA + NADPH + H+ (EC 1.1.1)
   no enzyme is linked to this step in the database
19. 22-oxo-docosanoyl-CoA + NADP+ + H2O => 22-carboxy-docosanoyl-CoA + NADPH + 2 H+ (EC 1.2.1)
   no enzyme is linked to this step in the database

Genes (67): Misin08G206300, Misin07G412500, Misin07G412600, Misin08G206400, Misin07G412400, Misin06G336000, Misin12G150500, Misin07G412300, MisinT589400, Misin01G295000, Misin04G252900, Misin01G406100, Misin01G242600, Misin03G156400, Misin14G029300, Misin03G111700, Misin11G145000, Misin16G101500, Misin06G304300, Misin07G345300, Misin05G312600, Misin04G120500, Misin03G108400, Misin17G113700, Misin16G184900, Misin06G294300, MisinT290600, Misin14G150700, Misin17G185200, Misin07G220700, Misin04G224100, Misin19G056400, Misin19G106500, Misin10G114300, Misin10G114400, Misin10G114500, Misin13G192000, Misin13G025600, Misin13G192200, MisinT354700, MisinT392600, Misin07G169800, Misin18G055800, Misin07G220800, Misin07G222200, Misin13G030400, Misin07G166500, Misin01G470300, Misin02G462600, Misin11G191800, Misin02G291600, Misin08G239800, Misin04G169100, Misin01G507600, Misin01G301900, Misin13G099200, Misin03G151300, MisinT502000, Misin07G442600, Misin07G317300, Misin11G169200, Misin12G173200, Misin12G173300, Misin04G248600, Misin03G227200, Misin06G350100, Misin11G169300

The pathway described above is: suberin monomers biosynthesis

Identifier: PWY-1121
Pathway class: Metabolic Clusters; Plant Cell Structures
Linked pathways: docosanoyl-CoA -> very long chain fatty acid biosynthesis; palmitoyl-CoA -> palmitate biosynthesis II (bacteria and plants); oleoyl-CoA -> oleate biosynthesis I (plants); L-phenylalanine -> L-phenylalanine biosynthesis II
Evidence in the reference record: experimental
References: PMID 19525321

Summary (from the reference record of this pathway):
Suberin is a polymeric plant cell wall constituent mainly found in the epidermal tissues of underground plant parts. Suberin consists of two domains, a polyaromatic and a polyaliphatic domain. The polyaromatics are predominately located within the primary cell wall, and the polyaliphatics are located between the primary cell wall and the plasmalemma. The two domains are supposed to be cross-linked. The exact qualitative and quantitative composition of suberin monomers varies in different species. The major monomers found in the potato tuber polyaliphatics are ω-hydroxyacids (mainly 18-hydroxyoleate) and α,ω-diacids (mainly octadecenedioate). The monomers of the polyaromatics are hydroxycinnamic acids and derivatives. N-feruloyltyramine is a major aromatic monomer found in suberized potato tubers. In addition to the aromatics and aliphatics components, glycerol has been reported a major suberin component in potato. The role of glycerol is proposed to interlink aliphatic monomers, and possibly also to link polyaliphatics to polyaromatics, during suberin polymer assembly. The polymerization step of aromatic monomers has been shown to involve a peroxidase reaction. Note that the biosynthesis of suberin aliphatic monomers shares the same upstream reactions with cutin biosynthesis, and the biosynthesis of aromatics shares the same upstream reactions with lignin biosynthesis. Although both suberin and cutin contain aliphatic monomers, suberin differs from cutin by the chain length of aliphatic monomers, which can range from C16 to C32. The pathway depicted here represents the biosynthesis of the major suberin monomers, namely 18-hydroxyoleate, octadecenedioate, and N-feruloyltyramine, characterized in potato, as well as very long chain aliphatic monomers found in many plants.
